Pyruvate fermentation in Vibrio hangzhouensis

Class: Fermentation. Proteins placed by automatic annotation (unreviewed entries).

Sub-pathway: formate from pyruvate
Step 1 of 1: formate C-acetyltransferase (EC 2.3.1.54). Genes: SAMN04488244_11387 (A0A1H6A0H3)
  formate + acetyl-CoA = pyruvate + CoA [RHEA:11844]
